MapMan bin: RNA processing > messenger ribonucleoparticle (mRNP) export > mRNP remodeling > ATP-dependent helicase (DBP5/LOS4)
Species: Aegilops tauschii
Database: MapMan bin assignment (PLAZA 5.0)
Identifier: 16.10.3.1
Parent bin: RNA processing > messenger ribonucleoparticle (mRNP) export > mRNP remodeling

Genes assigned to this bin (3):
- AET4Gv20670300
- AET5Gv21181100
- AET5Gv21180600
